Clusters of the STRING functional association network
Organism: Mediterraneibacter torques

Pentose phosphate pathway: prs_1, dxs_1, tktA, prs_2, rpe, deoC, dxs_2, rpiB, pgcA, deoB
Thiamin diphosphate-binding fold, and Cobalt: dxs_1, tktA, rpe, dxs_2, rpiB
Starch and sucrose metabolism, and Galactose metabolism: glgX_1, glgX_2, galT, galK, galE, mro, malP_1, malL_2, yicI, glgC_1, glgC_2, CUQ84404.1, malQ_1, glgC_3, glgC_4, rafA_2, tvaI, rafA_3, fabG_2, malP_2, malQ_2, CUQ87038.1, lacZ, malL_4, glgA1, uidA, CUQ90963.1, glgB
Starch and sucrose metabolism: glgX_1, glgX_2, malP_1, malL_2, yicI, glgC_1, glgC_2, CUQ84404.1, malQ_1, glgC_3, glgC_4, malP_2, malL_4, glgA1, CUQ90963.1, glgB
Glycogen metabolic process, and Immunoglobulin E-set: glgX_1, glgX_2, malP_1, glgC_1, glgC_2, glgC_3, glgC_4, malP_2, glgA1, CUQ90963.1, glgB
Glycogen metabolic process: malP_1, glgC_3, glgC_4, glgA1, glgB
Alpha-amylase domain, and 4-alpha-glucanotransferase: malL_2, yicI, CUQ84404.1, malQ_1, malL_4
Sphingolipid metabolism, and Galactose metabolism: galT, galK, galE, mro, rafA_2, rafA_3, lacZ
Mixed, incl. Diacylglycerol/lipid kinase, and Regulation of RNA stability: dagK, crh_2, whiA, yvcJ, hprK
RNA polymerase complex, and Transcription termination: greA_1, rho, dinG_1, rpoZ, rpoC, rpoB, nusG, rpoA, dinG_2, dinG_3
Mixed, incl. Amino sugar metabolic process, and SIS domain: glmS, glmM, nagB_1, nanE, nanA, sglT, tabA, murR_1, nagA_1, CUQ85751.1, CUQ85755.1, CUQ92830.1, CUQ92834.1, CUQ92838.1, ywpJ_2, cutC, nagB_2, nagA_2
Mixed, incl. Amino sugar metabolic process, and SIS domain: glmS, glmM, nagB_1, nanE, nanA, sglT, tabA, murR_1, nagA_1, CUQ85751.1, CUQ85755.1, nagB_2, nagA_2
Mixed, incl. Thiamine monophosphate synthase, and DapA-like: nanE, nanA, sglT, tabA, murR_1
N-acetylglucosamine metabolic process, and Alpha-D-phosphohexomutase superfamily: glmS, glmM, nagB_1, nagA_1, nagB_2, nagA_2
Mixed, incl. Sortase family, and Copper ion binding: CUQ92830.1, CUQ92834.1, CUQ92838.1, ywpJ_2, cutC
RNA polymerase, and RNA polymerase complex: rpoZ, rpoC, rpoB, rpoA, dinG_2
Mixed, incl. Periplasmic binding protein-like I, and Monosaccharide metabolic process: rhaD, rbsB, tmpC_1, galS, ccpA_1, degA_1, ccpA_2, malR, udp_1, rbsK, CUQ84885.1, CUQ84889.1, mglA, tmpC_2, rihA, pflA_2, CUQ84914.1, araR, ulaF, araA, CUQ86500.1, rhaM, lsrB, alsC, rbsC_1, rbsA_1, rhaA, rhaB_1, rhaR, soj_5, CUQ87407.1, fucU, alsB, rbsC_2, rbsA_2, rbsC_3, ccpA_3, rhaB_2, CUQ87786.1, CUQ87791.1, ccpA_4, CUQ90672.1, CUQ91917.1, citS, CUQ91926.1, xylB, CUQ91932.1, CUQ91938.1, degA_2, CUQ92801.1
Mixed, incl. Periplasmic binding protein-like I, and Branched-chain amino acid transport system / permease component: rbsB, tmpC_1, galS, ccpA_1, degA_1, ccpA_2, malR, udp_1, rbsK, CUQ84885.1, CUQ84889.1, mglA, tmpC_2, rihA, pflA_2, CUQ84914.1, lsrB, alsC, rbsC_1, rbsA_1, CUQ87407.1, fucU, alsB, rbsC_2, rbsA_2, rbsC_3, ccpA_3, ccpA_4, CUQ90672.1, degA_2, CUQ92801.1
Periplasmic binding protein-like I, and Branched-chain amino acid transport system / permease component: rbsB, galS, ccpA_1, degA_1, ccpA_2, malR, lsrB, alsC, rbsC_1, rbsA_1, CUQ87407.1, fucU, alsB, rbsC_2, rbsA_2, rbsC_3, ccpA_3, ccpA_4, CUQ90672.1, degA_2, CUQ92801.1
Periplasmic binding protein, and Branched-chain amino acid transport system / permease component: rbsB, lsrB, alsC, rbsC_1, rbsA_1, alsB, rbsC_2, rbsA_2, rbsC_3, CUQ92801.1
Periplasmic binding protein, and ABC transporter, permease: rbsB, alsB, rbsC_2, rbsA_2, CUQ92801.1
LacI-type HTH domain: galS, ccpA_1, degA_1, ccpA_2, ccpA_4, degA_2
Mixed, incl. ABC transporter substrate-binding protein PnrA-like, and Branched-chain amino acid transport system / permease component: tmpC_1, udp_1, rbsK, CUQ84885.1, CUQ84889.1, mglA, tmpC_2, rihA, pflA_2, CUQ84914.1
ABC transporter substrate-binding protein PnrA-like, and Branched-chain amino acid transport system / permease component: tmpC_1, CUQ84885.1, CUQ84889.1, mglA, tmpC_2
Mixed, incl. Rhamnose metabolic process, and L-arabinose isomerase activity: rhaD, araR, ulaF, araA, CUQ86500.1, rhaM, rhaA, rhaB_1, rhaR, soj_5, rhaB_2, CUQ87786.1, CUQ87791.1, CUQ91917.1, citS, CUQ91926.1, xylB, CUQ91932.1, CUQ91938.1
Rhamnose metabolic process, and Pentose catabolic process: rhaD, araR, ulaF, araA, CUQ86500.1, rhaM, rhaA, rhaB_1, rhaR, soj_5, rhaB_2
Rhamnose metabolic process: rhaD, rhaM, rhaA, rhaB_1, rhaB_2
Mixed, incl. L-arabinose isomerase activity, and Carbohydrate kinase, FGGY, conserved site: CUQ91917.1, citS, CUQ91926.1, xylB, CUQ91932.1, CUQ91938.1
Bacterial microcompartment, and Fructose and mannose metabolism: dhaT, norM, focA, pduU_1, pduU_2, CUQ86409.1, adhE_1, ccmK1_1, rnfC_1, ccmL, pduL, pduA_1, pduA_2, pduA_3, ccmK1_2, gutB_1, sucD, CUQ86866.1, fucA, ycdX, CUQ86891.1, eutL, fucI, adhE_3, CUQ90515.1, iolC_2, gutB_2, CUQ92594.1, bdhA_2, sacC
Bacterial microcompartment, and Fructose and mannose metabolism: pduU_1, pduU_2, CUQ86409.1, adhE_1, ccmK1_1, rnfC_1, ccmL, pduL, pduA_1, pduA_2, pduA_3, ccmK1_2, gutB_1, sucD, CUQ86866.1, fucA, ycdX, CUQ86891.1, eutL, fucI, CUQ90515.1, iolC_2, gutB_2, sacC
Bacterial microcompartment, and RnfC Barrel sandwich hybrid domain: pduU_1, pduU_2, CUQ86409.1, adhE_1, ccmK1_1, rnfC_1, ccmL, pduL, pduA_1, pduA_2, pduA_3, ccmK1_2, sucD, CUQ86866.1, fucA, ycdX, CUQ86891.1, eutL
Bacterial microcompartment: pduU_1, pduU_2, CUQ86409.1, ccmK1_1, rnfC_1, ccmL, pduL, pduA_1, pduA_2, pduA_3, ccmK1_2, CUQ86866.1
Bacterial microcompartment: ccmK1_1, rnfC_1, ccmL, pduL, pduA_2
Mixed, incl. L-threonine 3-dehydrogenase activity, and Fucose metabolic process: gutB_1, fucI, CUQ90515.1, iolC_2, gutB_2, sacC
Mixed, incl. Iron-containing alcohol dehydrogenase, and Butanol dehydrogenase-like: dhaT, norM, focA, adhE_3, CUQ92594.1, bdhA_2
Mixed, incl. Helix_turn_helix gluconate operon transcriptional repressor, and Glycerolipid metabolism: dhaD, csiR, CUQ86099.1, CUQ86103.1, glpK, ydfH, pdhR, lexA_2, CUQ89661.1, dkgA, CUQ89680.1, CUQ91340.1, iolS, garR_2, gldA, serA_2, gudD, idnT, garR_3, prpR, garD, CUQ91402.1, CUQ91406.1, fucO, frlB, yeiG, yvoA_3, frlD_1, yvoA_4, steT, CUQ92925.1, nfdA, araB, yurK, frlR, CUQ92944.1, CUQ92947.1, frlD_2, sgcQ, CUQ92964.1, yvoA_5, mngR
Mixed, incl. Helix_turn_helix gluconate operon transcriptional repressor, and Xylose isomerase-like TIM barrel: csiR, CUQ86099.1, CUQ86103.1, ydfH, pdhR, CUQ89680.1, prpR, CUQ91402.1, CUQ91406.1, frlB, yeiG, yvoA_3, frlD_1, yvoA_4, steT, CUQ92925.1, nfdA, araB, yurK, frlR, CUQ92944.1, CUQ92947.1, frlD_2, sgcQ, CUQ92964.1, yvoA_5, mngR
Mixed, incl. The UbiC transcription regulator-associated (UTRA) domain is a conserved ligand-binding domain that has a similar fold to PUBMED:12757941. It is believed to modulate activity of bacterial transcription factors in response to binding small molecules., and Xylose isomerase-like TIM barrel: CUQ89680.1, prpR, CUQ91402.1, CUQ91406.1, frlB, yeiG, yvoA_3, frlD_1, yvoA_4, steT, CUQ92925.1, nfdA, araB, yurK, frlR, CUQ92944.1, CUQ92947.1, frlD_2, sgcQ, CUQ92964.1, yvoA_5, mngR
Mixed, incl. The UbiC transcription regulator-associated (UTRA) domain is a conserved ligand-binding domain that has a similar fold to PUBMED:12757941. It is believed to modulate activity of bacterial transcription factors in response to binding small molecules., and Xylose isomerase-like TIM barrel: frlB, yeiG, yvoA_3, frlD_1, yvoA_4, steT, CUQ92925.1, nfdA, araB, yurK, frlR, CUQ92944.1, CUQ92947.1, frlD_2, sgcQ, CUQ92964.1
Mixed, incl. Xylose isomerase-like TIM barrel, and 5-dehydro-2-deoxygluconokinase activity: CUQ92944.1, CUQ92947.1, frlD_2, sgcQ, CUQ92964.1
